Organism: Litchfieldella anticariensis FP35 = DSM 16096. Proteins placed by automatic annotation (unreviewed entries).

Sub-pathway: L-alanine and anthranilate from L-kynurenine
Step 1 of 1: kynureninase (EC 3.7.1.3). Genes: kynU (L861_05040, S2KJI9)
  L-kynurenine + H2O = anthranilate + L-alanine + H(+) [RHEA:16813]
  3-hydroxy-L-kynurenine + H2O = 3-hydroxyanthranilate + L-alanine + H(+) [RHEA:25143]

Pathway: L-kynurenine degradation (amino-acid degradation) in Litchfieldella anticariensis FP35 = DSM 16096.
